KDO(2)-lipid A biosynthesis in Methylobacterium oryzihabitans

Class: Glycolipid biosynthesis. Proteins placed by automatic annotation (unreviewed entries).

Other members. Genes: acpP (EOE48_10600, A0A3S2WC12)
